A KEGG organism pathway
Organism: Oceanotoga sp. DSM 15011 (Prokaryotes > Bacteria > Thermotogota > Oceanotoga)
Projected from a reference pathway through KEGG orthologs, so not all of it need apply to this organism.
Only part of this genome's gene assignments is listed here.

Genes:
  mraY (OF820_05215): phospho-N-acetylmuramoyl-pentapeptide-transferase [K01000; EC 2.7.8.13]
  OF820_01670: D-alanine--D-alanine ligase [K01921; EC 6.3.2.4]

This pathway is Vancomycin resistance - Oceanotoga sp. DSM 15011.
KEGG pathway ocs01502
Class: Human Diseases > Drug resistance: antimicrobial

Vancomycin (VCM) is a glycopeptide antibiotic agent that inhibits the synthesis of peptidolgycan in the production of bacterial cell walls. It is active in most Gram-positive bacteria and acts by binding to the D-Ala-D-Ala C-terminus of pentapeptide, thus blocking the addition of subunits to the peptidoglycan backbone. The resistance to VCM was first described among enterococci in the late 1980s in Europe. Subsequently, vancomycin-resistant enteococci (VRE) have been observed in many countries. The genes encoding resistance are carried on plasmids that can tranfer themselves from cell to cell and on tranponsons that can jump from plamids to the chromosome. Up to now, at least six resistance operon types are characterized, namely VanA, VanB, VanC, VanD, VanE and VanG. The VanA and VanB operons are detected on plasmids or in the chromosome, whereas the rest are found in the chromosome. In addition, Streptomyces, which is non-pathogenic, non-glycopeptide-producing actinomycete, also shows high-level resistance to VCM. In Streptomyces, novel genes (vanK and vanJ) are characterized with no counterparts found in the resistance clusters of pathogenic bacteria. The expression of vancomycin resistance pathway is induced by the VanS-VanR two component system, and D-Ala-D-Lac or D-Ala-D-Ser dipsipeptides are formed in place of D-Ala-D-Ala dipeptide. Thus, VCM cannot bind to pentadepsipeptide[D-Lac] or pentadepsipeptide[D-Ser]. The D-Ala-D-Lac variation shows high levels of resistance to VCM, especially in VanA type, wheras the D-Ala-D-Ser variation shows low levels of resistance. The modified pepidoglycan can interact with cross-linking enzymes (PBPs), thus cell wall is successfully formed.
